A KEGG organism pathway
Organism: Photorhabdus luminescens (Prokaryotes > Bacteria > Enterobacteria > Photorhabdus)
Genes are placed on KEGG's reference pathway by orthology. The organism may not use every step.

Reactions
* 5-Carboxy-2-pentenoyl-CoA => (3S)-3-Hydroxyadipyl-CoA. 5-Carboxy-2-pentenoyl-CoA + H2O <=> (3S)-3-Hydroxyadipyl-CoA (R06942, EC 4.2.1.17). Catalysed by 3-hydroxyacyl-CoA dehydrogenase / enoyl-CoA hydratase / 3-hydroxybutyryl-CoA epimerase: fadJ (CE143_16540); 3-hydroxyacyl-CoA dehydrogenase / enoyl-CoA hydratase / 3-hydroxybutyryl-CoA epimerase / enoyl-CoA isomerase: CE143_22355.
* (3S)-3-Hydroxyadipyl-CoA => 3-Oxoadipyl-CoA. (3S)-3-Hydroxyadipyl-CoA + NAD+ <=> 3-Oxoadipyl-CoA + NADH + H+ (R06941, EC 1.1.1.35). Catalysed by 3-hydroxyacyl-CoA dehydrogenase / enoyl-CoA hydratase / 3-hydroxybutyryl-CoA epimerase: fadJ; 3-hydroxyacyl-CoA dehydrogenase / enoyl-CoA hydratase / 3-hydroxybutyryl-CoA epimerase / enoyl-CoA isomerase: CE143_22355.

Name of this pathway: Caprolactam degradation - Photorhabdus luminescens
KEGG pathway plui00930
Class: Metabolism > Xenobiotics biodegradation and metabolism
